Organism: Lotus japonicus
Source: MapMan bin assignment (MapMan store resource 543)

Genes assigned to this bin (3):
- lotjagi2g1v0233300
- lotjagi1g1v0220300
- lotjagi1g1v0640000

MapMan bin: Redox homeostasis > thiol-based redox regulation > thioredoxin activities > atypical thioredoxin (ACHT)
Identifier: 10.4.3.5
Parent bin: Redox homeostasis > thiol-based redox regulation > thioredoxin activities
